MapMan bin: Protein biosynthesis > ribosome biogenesis > small ribosomal subunit (SSU) > SSU proteome > component RPS12
Species: Aegilops tauschii
Database: MapMan bin assignment (PLAZA 5.0)
Identifier: 17.1.3.1.13
Parent bin: Protein biosynthesis > ribosome biogenesis > small ribosomal subunit (SSU) > SSU proteome

Genes assigned to this bin (2):
- AET2Gv20514700
- AET5Gv20987900
